Tartrate degradation in Denitrobaculum tricleocarpae

Class: Carbohydrate acid metabolism. Proteins placed by automatic annotation (unreviewed entries).

Sub-pathway: 2-hydroxy-3-oxosuccinate from L-tartrate
Step 1 of 1: tartrate dehydrogenase (EC 1.1.1.93); tartrate decarboxylase (EC 4.1.1.73); D-malate dehydrogenase (decarboxylating) (EC 1.1.1.83). Genes: FKG95_27055 (A0A545T262)
  (2R,3S)-tartrate + NAD(+) = 2-hydroxy-3-oxosuccinate + NADH + H(+) [RHEA:16457]
  tartrate + NAD(+) = 2-hydroxy-3-oxosuccinate + NADH + H(+) [RHEA:18853]
  (2R,3R)-tartrate + NAD(+) = 2-hydroxy-3-oxosuccinate + NADH + H(+) [RHEA:15209]
  (2R,3R)-tartrate + H(+) = (R)-glycerate + CO2 [RHEA:13317]
  (R)-malate + NAD(+) = pyruvate + CO2 + NADH [RHEA:18365]
